Chromatin organisation > nucleosome remodeling > INO80 chromatin remodeling complex
Lactuca sativa, MapMan bin assignment (PLAZA 5.0)

Identifier: 12.4.3
Parent bin: Chromatin organisation > nucleosome remodeling
Child terms with annotated genes: Chromatin organisation > nucleosome remodeling > INO80 chromatin remodeling complex > ATPase component Ino80 (1); Chromatin organisation > nucleosome remodeling > INO80 chromatin remodeling complex > component ARP5 (1); Chromatin organisation > nucleosome remodeling > INO80 chromatin remodeling complex > component ARP8 (3); Chromatin organisation > nucleosome remodeling > INO80 chromatin remodeling complex > component IES6 (1); Chromatin organisation > nucleosome remodeling > INO80 chromatin remodeling complex > component IES2 (1)

Chromatin organisation > nucleosome remodeling > INO80 chromatin remodeling complex > ATPase component Ino80 (1):
- Lsat_1_v5_gn_5_160760

Chromatin organisation > nucleosome remodeling > INO80 chromatin remodeling complex > component ARP5 (1):
Lsat_1_v5_gn_9_64841

Chromatin organisation > nucleosome remodeling > INO80 chromatin remodeling complex > component ARP8 (3):
- Lsat_1_v5_gn_5_540
- Lsat_1_v5_gn_7_115441
- Lsat_1_v5_gn_9_88501

Chromatin organisation > nucleosome remodeling > INO80 chromatin remodeling complex > component IES6 (1):
Lsat_1_v5_gn_1_25060

Chromatin organisation > nucleosome remodeling > INO80 chromatin remodeling complex > component IES2 (1):
- Lsat_1_v5_gn_9_121880
